A KEGG organism pathway
Organism: Xanthomonas theicola (Prokaryotes > Bacteria > other Gammaproteobacteria > Xanthomonas)
The steps and any description are KEGG's general ones. This genome's genes are matched to them by orthology.
Only part of this genome's gene assignments is listed here.

[Reaction sequence 1 (genes listed for only part of it)]
1. L-Glutamate => 4-Aminobutanoate. Reaction R00261.
2. 4-Aminobutanoate <=> Succinate semialdehyde. 4-Aminobutanoate + 2-Oxoglutarate <=> Succinate semialdehyde + L-Glutamate (R01648, EC 2.6.1.19). Catalysed by 4-aminobutyrate aminotransferase / (S)-3-amino-2-methylpropionate transaminase / 5-aminovalerate transaminase: G4Q83_05045.
3. Succinate semialdehyde => Succinate. Succinate semialdehyde + NAD+ + H2O <=> Succinate + NADH + H+ (R00713, EC 1.2.1.16). Catalysed by succinate-semialdehyde dehydrogenase / glutarate-semialdehyde dehydrogenase: G4Q83_10310. Alternatively: Succinate semialdehyde + NADP+ + H2O <=> Succinate + NADPH + H+ (R00714, EC 1.2.1.16, 1.2.1.79). Catalysed by succinate-semialdehyde dehydrogenase / glutarate-semialdehyde dehydrogenase: G4Q83_10310.

[Reaction sequence 2 (genes listed for only part of it)]
1. Acetyl-CoA <=> Acetoacetyl-CoA. 2 Acetyl-CoA <=> CoA + Acetoacetyl-CoA (R00238, EC 2.3.1.9). Catalysed by acetyl-CoA C-acetyltransferase: G4Q83_00700, G4Q83_18840.
2. Acetoacetyl-CoA + Acetyl-CoA => (S)-3-Hydroxy-3-methylglutaryl-CoA. Reaction R01978.
3. (S)-3-Hydroxy-3-methylglutaryl-CoA => Acetoacetate + Acetyl-CoA. (S)-3-Hydroxy-3-methylglutaryl-CoA <=> Acetyl-CoA + Acetoacetate (R01360, EC 4.1.3.4). Catalysed by hydroxymethylglutaryl-CoA lyase: G4Q83_04585.
4. Acetoacetate <=> (R)-3-Hydroxybutanoate. (R)-3-Hydroxybutanoate + NAD+ <=> Acetoacetate + NADH + H+ (R01361, EC 1.1.1.30). Catalysed by 3-hydroxybutyrate dehydrogenase: G4Q83_07825.
5. From the product of step 3: Acetoacetate => Acetone. Reaction R01366.

[Further reactions]
  Acetoacetate <=> Acetoacetyl-CoA. Succinyl-CoA + Acetoacetate <=> Succinate + Acetoacetyl-CoA (R00410, EC 2.8.3.5). Catalysed by 3-oxoacid CoA-transferase subunit A: G4Q83_14395; 3-oxoacid CoA-transferase subunit B: G4Q83_14400.
  Succinate <=> Fumarate. Quinone + Succinate <=> Hydroquinone + Fumarate (R02164, EC 1.3.5.1). Catalysed by succinate dehydrogenase flavoprotein subunit: G4Q83_12860; succinate dehydrogenase iron-sulfur subunit: G4Q83_12855; succinate dehydrogenase cytochrome b subunit: sdhC (G4Q83_12870); succinate dehydrogenase membrane anchor subunit: sdhD (G4Q83_12865).
  Pyruvate => (S)-2-Acetolactate. (S)-2-Acetolactate + CO2 <=> 2 Pyruvate (R00226, EC 2.2.1.6). Catalysed by acetolactate synthase I/II/III large subunit: G4Q83_16765; acetolactate synthase II small subunit: G4Q83_16760.
  Crotonoyl-CoA => Butanoyl-CoA. Butanoyl-CoA + NAD+ <=> Crotonoyl-CoA + NADH + H+ (R01171, EC 1.3.1.44). Catalysed by enoyl-[acyl-carrier protein] reductase / trans-2-enoyl-CoA reductase (NAD+): G4Q83_15685.
  Crotonoyl-CoA <=> (S)-3-Hydroxybutanoyl-CoA. (S)-3-Hydroxybutanoyl-CoA <=> Crotonoyl-CoA + H2O (R03026, EC 4.2.1.150, 4.2.1.17). Catalysed by short-chain-enoyl-CoA hydratase: G4Q83_13065; 3-hydroxyacyl-CoA dehydrogenase / enoyl-CoA hydratase / 3-hydroxybutyryl-CoA epimerase: G4Q83_08430.
  (S)-3-Hydroxybutanoyl-CoA <=> Acetoacetyl-CoA. (S)-3-Hydroxybutanoyl-CoA + NAD+ <=> Acetoacetyl-CoA + NADH + H+ (R01975, EC 1.1.1.35). Catalysed by 3-hydroxyacyl-CoA dehydrogenase / enoyl-CoA hydratase / 3-hydroxybutyryl-CoA epimerase: G4Q83_08430; 3-hydroxyacyl-CoA dehydrogenase: G4Q83_08215.
  (S)-3-Hydroxybutanoyl-CoA <=> (R)-3-Hydroxybutanoyl-CoA (R03276, EC 5.1.2.3). Catalysed by 3-hydroxyacyl-CoA dehydrogenase / enoyl-CoA hydratase / 3-hydroxybutyryl-CoA epimerase: G4Q83_08430.
  (R)-3-Hydroxybutanoyl-CoA <=> Acetoacetyl-CoA. (R)-3-Hydroxybutanoyl-CoA + NADP+ <=> Acetoacetyl-CoA + NADPH + H+ (R01977, EC 1.1.1.36). Catalysed by acetoacetyl-CoA reductase: phbB (G4Q83_03110), phbB (G4Q83_11205).
  (R)-3-Hydroxybutanoyl-CoA <=> Poly-beta-hydroxybutyrate. n (R)-3-Hydroxybutanoyl-CoA <=> Poly-beta-hydroxybutyrate + n CoA (R04254, EC 2.3.1.304). Catalysed by poly[(R)-3-hydroxyalkanoate] polymerase subunit PhaC: G4Q83_07840; poly[(R)-3-hydroxyalkanoate] polymerase subunit PhaE: phaE (G4Q83_07835).
  Poly-beta-hydroxybutyrate <=> (R)-3-((R)-3-Hydroxybutanoyloxy)butanoate. Poly-beta-hydroxybutyrate + H2O <=> Poly[(R)-3-hydroxybutanoate]x + (R)-3-((R)-3-Hydroxybutanoyloxy)butanoate (R05118, EC 3.1.1.75). Catalysed by poly(3-hydroxybutyrate) depolymerase: phaZ (G4Q83_13475).

This pathway is Butanoate metabolism - Xanthomonas theicola.
KEGG pathway xth00650
Class: Metabolism > Carbohydrate metabolism
